# Ribosome - Halopseudomonas pelagia
KEGG pathway hpeg03010
Organism: Halopseudomonas pelagia (Prokaryotes > Bacteria > other Gammaproteobacteria > Halopseudomonas)
Genes are placed on KEGG's reference pathway by orthology. The organism may not use every step.
Class: Genetic Information Processing > Translation

## Genes
EAO82_08550: 30S ribosomal protein S1 [K02945]
rpsB (EAO82_06510): 30S ribosomal protein S2 [K02967]
EAO82_03545: 30S ribosomal protein S3 [K02982]
EAO82_03635: 30S ribosomal protein S4 [K02986]
EAO82_03600: 30S ribosomal protein S5 [K02988]
EAO82_17400: 30S ribosomal protein S6 [K02990]
EAO82_03495: 30S ribosomal protein S7 [K02992]
EAO82_03585: 30S ribosomal protein S8 [K02994]
EAO82_18285: 30S ribosomal protein S9 [K02996]
EAO82_03510: 30S ribosomal protein S10 [K02946]
EAO82_03630: 30S ribosomal protein S11 [K02948]
EAO82_03490: 30S ribosomal protein S12 [K02950]
EAO82_03625: 30S ribosomal protein S13 [K02952]
EAO82_03580: 30S ribosomal protein S14 [K02954]
EAO82_04510: 30S ribosomal protein S15 [K02956]
EAO82_05965: 30S ribosomal protein S16 [K02959]
EAO82_03560: 30S ribosomal protein S17 [K02961]
rpsR (EAO82_17395): 30S ribosomal protein S18 [K02963]
EAO82_03535: 30S ribosomal protein S19 [K02965]
EAO82_18000: 30S ribosomal protein S20 [K02968]
EAO82_19655: 30S ribosomal protein S21 [K02970]
EAO82_03465: 50S ribosomal protein L1 [K02863]
EAO82_03530: 50S ribosomal protein L2 [K02886]
EAO82_03515: 50S ribosomal protein L3 [K02906]
EAO82_03520: 50S ribosomal protein L4 [K02926]
EAO82_03575: 50S ribosomal protein L5 [K02931]
EAO82_03590: 50S ribosomal protein L6 [K02933]
EAO82_03475: 50S ribosomal protein L7/L12 [K02935]
EAO82_17385: 50S ribosomal protein L9 [K02939]
EAO82_03470: 50S ribosomal protein L10 [K02864]
rplK (EAO82_03460): 50S ribosomal protein L11 [K02867]
EAO82_18290: 50S ribosomal protein L13 [K02871]
EAO82_03565: 50S ribosomal protein L14 [K02874]
EAO82_03610: 50S ribosomal protein L15 [K02876]
EAO82_03550: 50S ribosomal protein L16 [K02878]
EAO82_03645: 50S ribosomal protein L17 [K02879]
EAO82_03595: 50S ribosomal protein L18 [K02881]
EAO82_05980: 50S ribosomal protein L19 [K02884]
EAO82_11905: 50S ribosomal protein L20 [K02887]
rplU (EAO82_18030): 50S ribosomal protein L21 [K02888]
EAO82_03540: 50S ribosomal protein L22 [K02890]
EAO82_03525: 50S ribosomal protein L23 [K02892]
EAO82_03570: 50S ribosomal protein L24 [K02895]
EAO82_05080: 50S ribosomal protein L25/general stress protein Ctc [K02897]
EAO82_18025: 50S ribosomal protein L27 [K02899]
EAO82_02590: 50S ribosomal protein L28 [K02902]
EAO82_03555: 50S ribosomal protein L29 [K02904]
EAO82_03605: 50S ribosomal protein L30 [K02907]
EAO82_03295: 50S ribosomal protein L31 [K02909]
EAO82_13955: 50S ribosomal protein L32 [K02911]
rpmG (EAO82_02595): 50S ribosomal protein L33 [K02913]
EAO82_02060: 50S ribosomal protein L34 [K02914]
rpmI (EAO82_11900): 50S ribosomal protein L35 [K02916]
EAO82_03620: 50S ribosomal protein L36 [K02919]
EAO82_03365: 16S ribosomal RNA [K01977]
EAO82_04010: 16S ribosomal RNA [K01977]
EAO82_04970: 16S ribosomal RNA [K01977]
EAO82_03380: 23S ribosomal RNA [K01980]
EAO82_04985: 23S ribosomal RNA [K01980]
EAO82_04025: 23S ribosomal RNA [K01980]
rrf (EAO82_04030): 5S ribosomal RNA [K01985]
rrf (EAO82_04990): 5S ribosomal RNA [K01985]
rrf (EAO82_03385): 5S ribosomal RNA [K01985]
